Galactose metabolism - Saccharomyces cerevisiae (budding yeast)
KEGG pathway sce00052
Organism: Saccharomyces cerevisiae (budding yeast) (Eukaryotes > Fungi > Ascomycetes > Saccharomycetes)
Class: Metabolism > Carbohydrate metabolism

Galactose degradation, Leloir pathway, galactose => alpha-D-glucose-1P (module M00632, complete in this genome)
1) D-Galactose <=> alpha-D-Galactose (R10619, EC 5.1.3.3). Catalysed by aldose 1-epimerase: GAL10 (YBR019C).
2) alpha-D-Galactose => alpha-D-Galactose 1-phosphate. ATP + alpha-D-Galactose <=> ADP + alpha-D-Galactose 1-phosphate (R01092, EC 2.7.1.6). Catalysed by galactokinase: GAL1 (YBR020W), GAL3 (YDR009W).
3) alpha-D-Galactose 1-phosphate + UDP-glucose <=> UDP-alpha-D-galactose + D-Glucose 1-phosphate. UDP-glucose + alpha-D-Galactose 1-phosphate <=> D-Glucose 1-phosphate + UDP-alpha-D-galactose (R00955, EC 2.7.7.12). Catalysed by UDPglucose--hexose-1-phosphate uridylyltransferase: GAL7 (YBR018C).
4) UDP-alpha-D-galactose <=> UDP-glucose. UDP-glucose <=> UDP-alpha-D-galactose (R00291, EC 5.1.3.2). Catalysed by UDP-glucose 4-epimerase: GAL10.

Further reactions
D-Tagatose 6-phosphate <=> D-Tagatose 1,6-bisphosphate. D-Tagatose 6-phosphate + ATP <=> D-Tagatose 1,6-bisphosphate + ADP (R03236, EC 2.7.1.11). Catalysed by 6-phosphofructokinase 1: PFK1 (YGR240C), PFK2 (YMR205C).
D-Tagatose 6-phosphate <=> D-Tagatose 1,6-bisphosphate. CTP + D-Tagatose 6-phosphate <=> CDP + D-Tagatose 1,6-bisphosphate (R03237, EC 2.7.1.11). Catalysed by 6-phosphofructokinase 1: PFK1, PFK2.
D-Tagatose 6-phosphate <=> D-Tagatose 1,6-bisphosphate. UTP + D-Tagatose 6-phosphate <=> UDP + D-Tagatose 1,6-bisphosphate (R03238, EC 2.7.1.11). Catalysed by 6-phosphofructokinase 1: PFK1, PFK2.
D-Tagatose 6-phosphate <=> D-Tagatose 1,6-bisphosphate. ITP + D-Tagatose 6-phosphate <=> IDP + D-Tagatose 1,6-bisphosphate (R03239, EC 2.7.1.11). Catalysed by 6-phosphofructokinase 1: PFK1, PFK2.
alpha-D-Glucose <=> alpha-D-Glucose 6-phosphate. ATP + alpha-D-Glucose <=> ADP + alpha-D-Glucose 6-phosphate (R01786, EC 2.7.1.1). Catalysed by hexokinase: GLK1 (YCL040W), EMI2 (YDR516C), HXK1 (YFR053C), HXK2 (YGL253W), NGK1 (YLR446W).
Sucrose => D-Glucose + D-Fructose. Sucrose + H2O <=> D-Fructose + D-Glucose (R00801, EC 3.2.1.10, 3.2.1.26). Catalysed by oligo-1,6-glucosidase: MAL32 (YBR299W), IMA1 (YGR287C), MAL12 (YGR292W), IMA3 (YIL172C), IMA5 (YJL216C), IMA4 (YJL221C), IMA2 (YOL157C); beta-fructofuranosidase: SUC2 (YIL162W).
Raffinose => Melibiose. Raffinose + H2O <=> Melibiose + D-Fructose (R02410, EC 3.2.1.26). Catalysed by beta-fructofuranosidase: SUC2.
Stachyose => D-Gal alpha 1->6D-Gal alpha 1->6D-Glucose. Stachyose + H2O <=> D-Gal alpha 1->6D-Gal alpha 1->6D-Glucose + D-Fructose (R03635, EC 3.2.1.26). Catalysed by beta-fructofuranosidase: SUC2.
D-Glucose 1-phosphate <=> UDP-glucose. UTP + D-Glucose 1-phosphate <=> Diphosphate + UDP-glucose (R00289, EC 2.7.7.9). Catalysed by UTP--glucose-1-phosphate uridylyltransferase: YHL012W, UGP1 (YKL035W).
D-Glucose 1-phosphate <=> alpha-D-Glucose 6-phosphate (R00959, EC 5.4.2.2). Catalysed by phosphoglucomutase: PGM1 (YKL127W), PGM2 (YMR105C), PRM15 (YMR278W).

Compounds on the reference map, across all species
UDP-glucose; D-Glucose; UDP-alpha-D-galactose; D-Fructose 6-phosphate; Sucrose; D-Fructose; D-Glucose 1-phosphate; Glycerone phosphate; Glycerol; D-Glyceraldehyde 3-phosphate; D-Galactose; myo-Inositol; D-Mannose; Lactose; alpha-D-Glucose; alpha-D-Galactose 1-phosphate; Raffinose; D-Glyceraldehyde; alpha-D-Glucose 6-phosphate; D-Sorbitol; D-Tagatose; D-Galactonate; alpha-D-Galactose; D-Tagatose 6-phosphate; D-Galactose 6-phosphate; N-Acetyl-D-galactosamine; 2-Dehydro-3-deoxy-D-galactonate; alpha-D-Galactosyl-(1->3)-1D-myo-inositol; 2-Dehydro-3-deoxy-6-phospho-D-galactonate; Stachyose; Galactitol; D-Galactosamine; D-Galactono-1,5-lactone; D-Galactono-1,4-lactone; UDP-alpha-D-galactofuranose; D-Tagatose 1,6-bisphosphate; Lactose 6'-phosphate; Melibiitol; Epimelibiose; 3-beta-D-Galactosyl-sn-glycerol; Melibiose; D-Gal alpha 1->6D-Gal alpha 1->6D-Glucose; Galactan; Galactitol 1-phosphate; N-Acetyl-D-galactosamine 6-phosphate; D-Galactosamine 6-phosphate

Modules complete in this genome
Galactose degradation, Leloir pathway, galactose => alpha-D-glucose-1P (M00632)
UDP-Gal biosynthesis, Gal => UDP-Gal (M00554)

Related pathways
Glycolysis / Gluconeogenesis; Pentose phosphate pathway; Pentose and glucuronate interconversions; Fructose and mannose metabolism; Amino sugar and nucleotide sugar metabolism
